MapMan bin: Protein translocation > chloroplast > thylakoid membrane Tat translocation system > component Tha4
Species: Oropetium thomaeum
Database: MapMan bin assignment (PLAZA 5.0)
Identifier: 23.1.6.2
Parent bin: Protein translocation > chloroplast > thylakoid membrane Tat translocation system

Genes assigned to this bin (1):
- Ot_Chr4_g08414
